# DNA replication - Coccidioides posadasii
KEGG pathway cpw03030
Organism: Coccidioides posadasii (Eukaryotes > Fungi > Ascomycetes > Eurotiomycetes)
Genes are placed on KEGG's reference pathway by orthology. The organism may not use every step.
Class: Genetic Information Processing > Replication and repair

Genes:
* CPC735_067740: RNase H domain containing protein [K03469; EC 3.1.26.4]
* CPC735_040940: RNase H domain containing protein [K03469; EC 3.1.26.4]
* CPC735_026120: RNase H domain containing protein [K03469; EC 3.1.26.4]
* CPC735_001830: replication factor-A protein 1 family protein [K07466]
* CPC735_069690: hypothetical protein [K04802]
* CPC735_013420: hypothetical protein [K10742; EC 5.6.2.3, 3.1.-.-]
* CPC735_057250: DNA-repair protein Rad2, putative [K04799; EC 3.1.-.-]
* CPC735_055100: ATP-dependent DNA ligase, putative [K10747; EC 6.5.1.1, 6.5.1.6, 6.5.1.7]
* CPC735_041320: DNA polymerase alpha catalytic subunit, putative [K02320; EC 2.7.7.7]
* CPC735_016680: DNA polymerase alpha subunit B family protein [K02321]
* CPC735_066700: DNA primase small subunit, putative [K02684; EC 2.7.7.102]
* CPC735_070360: Eukaryotic-type DNA primase, large subunit family protein [K02685]
* CPC735_018400: DNA polymerase delta catalytic subunit, putative [K02327; EC 2.7.7.7]
* CPC735_043650: DNA polymerase alpha subunit B family protein [K02328]
* CPC735_018230: hypothetical protein [K03504]
* CPC735_023430: DNA polymerase delta, subunit 4 family protein [K03505]
* CPC735_046170: DNA polymerase epsilon, catalytic subunit A, putative [K02324; EC 2.7.7.7]
* CPC735_001850: DNA polymerase epsilon subunit B family protein [K02325; EC 2.7.7.7]
* CPC735_014150: Histone-like transcription factor and archaeal histone family protein [K02326; EC 2.7.7.7]
* CPC735_060660: DNA replication licensing factor mcm2, putative [K02540; EC 5.6.2.3]
* CPC735_068780: DNA replication licensing factor mcm3, putative [K02541; EC 5.6.2.3]
* CPC735_053410: DNA replication licensing factor mcm4, putative [K02212; EC 5.6.2.3]
* CPC735_029500: DNA replication licensing factor mcm5, putative [K02209; EC 5.6.2.3]
* CPC735_055650: DNA replication licensing factor mcm6, putative [K02542; EC 5.6.2.3]
* CPC735_043810: DNA replication licensing factor mcm7, putative [K02210; EC 5.6.2.3]
* CPC735_059430: OB-fold nucleic acid binding domain containing protein [K10739]
* CPC735_064960: BRCA1 C Terminus domain containing protein [K10754]
* CPC735_037260: activator 1 subunit, putative [K10755]
* CPC735_043190: Activator 1 41 kDa subunit, putative [K10755]
* CPC735_064940: Activator 1 38 kDa subunit, putative [K10756]
* CPC735_028970: Activator 1 subunit 3, putative [K10756]
* CPC735_037870: ribonuclease H2 subunit A, putative [K10743; EC 3.1.26.4]
* CPC735_055350: hypothetical protein [K10745]
